Transport, Outer Membrane Porin in Streptomyces guanduensis CGMCC 4 2022
Subsystem of EMBL GEMs Streptomyces guanduensis CGMCC 4 2022, a genome-scale metabolic model of Streptomyces guanduensis CGMCC 4 2022. It holds 69 reactions and 2 genes.
The model file names no subsystems; reactions are grouped by the subsystem or pathway that their identifiers have in BiGG, VMH, KEGG or MetaCyc, so a group may be only a fragment of its pathway.

1. 23cAMP transport via diffusion (extracellular to periplasm)
   2',3'-Cyclic AMP [extracellular space] ⇌ 2',3'-Cyclic AMP [periplasm]

2. 23cCMP transport via diffusion (extracellular to periplasm)
   2',3'-Cyclic CMP [extracellular space] ⇌ 2',3'-Cyclic CMP [periplasm]

3. 23cGMP transport via diffusion (extracellular to periplasm)
   2',3'-Cyclic GMP [extracellular space] ⇌ 2',3'-Cyclic GMP [periplasm]

4. 23cUMP transport via diffusion (extracellular to periplasm)
   2',3'-Cyclic UMP [extracellular space] ⇌ 2',3'-Cyclic UMP [periplasm]

5. 3 hydroxyphenylacetic acid transport via diffusion extracellular to periplasm
   3 Hydroxyphenylacetic acid [extracellular space] ⇌ 3 Hydroxyphenylacetic acid [periplasm]
   Genes: WP_093785300.1

6. LalaDgluMdapDala (pentapeptide) transport via diffusion (extracellular to periplasm)
   L-alanine-D-glutamate-meso-2,6-diaminoheptanedioate-D-alanine [extracellular space] ⇌ L-alanine-D-glutamate-meso-2,6-diaminoheptanedioate-D-alanine [periplasm]

7. Acetate transport via diffusion (extracellular to periplasm)
   Acetate [extracellular space] ⇌ Acetate [periplasm]
   Genes: WP_093783709.1

8. Adenine transport via diffusion (extracellular to periplasm)
   Adenine [extracellular space] ⇌ Adenine [periplasm]

9. GlcNAc-anhMurNAc transport via diffusion (extracellular to periplasm)
   N-Acetyl-D-glucosamine(anhydrous)N-Acetylmuramic acid [extracellular space] ⇌ N-Acetyl-D-glucosamine(anhydrous)N-Acetylmuramic acid [periplasm]

10. Arsenite transport via diffusion (extracellular to periplasm)
   Arsenite [extracellular space] ⇌ Arsenite [periplasm]

11. Butanesulfonate transport via diffusion (extracellular to periplasm)
   Butanesulfonate [extracellular space] ⇌ Butanesulfonate [periplasm]
   Genes: WP_093783709.1

12. Butyrate transport via diffusion (extracellular to periplasm)
   Butyrate (n-C4:0) [extracellular space] ⇌ Butyrate (n-C4:0) [periplasm]
   Genes: WP_093783709.1

13. Calcium (Ca+2) transport via diffusion (extracellular to periplasm), EC 3.6.3.8
   Calcium [extracellular space] ⇌ Calcium [periplasm]
   Genes: WP_093783709.1

14. Cadmium (Cd+2) transport via diffusion (extracellular to periplasm)
   Cadmium [extracellular space] ⇌ Cadmium [periplasm]
   Genes: WP_093783709.1

15. L-Cysteinylglycine transport via diffusion (extracellular to periplasm)
   Cys-Gly [extracellular space] ⇌ Cys-Gly [periplasm]

16. Cellobiose transport transport via diffusion extracellular to periplasm
   Cellobiose [extracellular space] ⇌ Cellobiose [periplasm]
   Genes: WP_093785300.1

17. Cellobiose transport via permease
   Cellobiose [periplasm] → Cellobiose [cytosol]

18. Chloride (Cl-1) transport via diffusion (extracellular to periplasm)
   Chloride [extracellular space] ⇌ Chloride [periplasm]
   Genes: WP_093783709.1

19. CO2 transport via diffusion (extracellular to periplasm)
   CO2 [extracellular space] ⇌ CO2 [periplasm]
   Genes: WP_093783709.1

20. Cobalt (Co+2) transport via diffusion (extracellular to periplasm)
   Co2+ [extracellular space] ⇌ Co2+ [periplasm]
   Genes: WP_093783709.1

21. Copper (Cu+2) transport via diffusion (extracellular to periplasm)
   Cu2+ [extracellular space] ⇌ Cu2+ [periplasm]
   Genes: WP_093783709.1

22. Copper (Cu+1) transport via diffusion (extracellular to periplasm)
   Cu+ [extracellular space] ⇌ Cu+ [periplasm]
   Genes: WP_093783709.1

23. Cytidine transport via diffusion (extracellular to periplasm)
   Cytidine [extracellular space] ⇌ Cytidine [periplasm]

24. D-arabinose transport via diffusion (extracellular to periplasm)
   D Arabinose [extracellular space] ⇌ D Arabinose [periplasm]
   Genes: WP_093785300.1

25. Decanoate transport via diffusion (extracellular to periplasm)
   Decanoate (n-C10:0) [extracellular space] ⇌ Decanoate (n-C10:0) [periplasm]

26. D-lactate transport via diffusion (extracellular to periplasm)
   D-Lactate [extracellular space] ⇌ D-Lactate [periplasm]

27. Ethanesulfonate transport via diffusion (extracellular to periplasm)
   Ethanesulfonate [extracellular space] ⇌ Ethanesulfonate [periplasm]
   Genes: WP_093783709.1

28. Ethanol transport via diffusion (extracellular to periplasm)
   Ethanol [extracellular space] ⇌ Ethanol [periplasm]
   Genes: WP_093783709.1

29. Iron (II) transport via diffusion (extracellular to periplasm)
   Fe2+ [extracellular space] ⇌ Fe2+ [periplasm]
   Genes: WP_093783709.1

30. Iron (III) transport via diffusion (extracellular to periplasm)
   Fe3+ [extracellular space] ⇌ Fe3+ [periplasm]
   Genes: WP_093783709.1

31. Formate transport via diffusion (extracellular to periplasm)
   Formate [extracellular space] ⇌ Formate [periplasm]
   Genes: WP_093783709.1

32. L-galactonate transport via diffusion (extracellular to periplasm)
   L-Galactonate [extracellular space] ⇌ L-Galactonate [periplasm]

33. D-glucuronat transport via diffusion (extracellular to periplasm)
   D-Glucuronate [extracellular space] ⇌ D-Glucuronate [periplasm]
   Genes: WP_093783709.1

34. Glycerol transport via diffusion (extracellular to periplasm)
   Glycerol [extracellular space] ⇌ Glycerol [periplasm]
   Genes: WP_093783709.1

35. Guanosine transport via diffusion (extracellular to periplasm)
   Guanosine [extracellular space] ⇌ Guanosine [periplasm]

36. H2O transport via diffusion (extracellular to periplasm)
   H2O [extracellular space] ⇌ H2O [periplasm]
   Genes: WP_093783709.1 (can also be spontaneous)

37. Hydrogen transport via diffusion (extracellular to periplasm)
   H2 [extracellular space] ⇌ H2 [periplasm]
   Genes: WP_093783709.1

38. L-histidine transport via diffusion (extracellular to periplasm)
   L-Histidine [extracellular space] ⇌ L-Histidine [periplasm]

39. Proton transport via diffusion (extracellular to periplasm)
   H+ [extracellular space] ⇌ H+ [periplasm]
   Genes: WP_093783709.1

40. Hypoxanthine transport via diffusion (extracellular to periplasm)
   Hypoxanthine [extracellular space] ⇌ Hypoxanthine [periplasm]
   Genes: WP_093783709.1

41. L-isoleucine transport via diffusion (extracellular to periplasm)
   L-Isoleucine [extracellular space] ⇌ L-Isoleucine [periplasm]
   Genes: WP_093783709.1

42. Isethionate transport via diffusion (extracellular to periplasm)
   Isethionic acid [extracellular space] ⇌ Isethionic acid [periplasm]
   Genes: WP_093783709.1

43. Potassium transport via diffusion (extracellular to periplasm)
   Potassium [extracellular space] ⇌ Potassium [periplasm]
   Genes: WP_093783709.1

44. L-leucine transport via diffusion (extracellular to periplasm)
   L-Leucine [extracellular space] ⇌ L-Leucine [periplasm]
   Genes: WP_093783709.1

45. L-lactate transport via diffusion (extracellular to periplasm)
   L-Lactate [extracellular space] ⇌ L-Lactate [periplasm]

46. L-lysine transport via diffusion (extracellular to periplasm)
   L-Lysine [extracellular space] ⇌ L-Lysine [periplasm]
   Genes: WP_093783709.1

47. Methanol transport via diffusion (extracellular to periplasm)
   Methanol [extracellular space] ⇌ Methanol [periplasm]
   Genes: WP_093783709.1

48. Magnesium (Mg+2) transport via diffusion (extracellular to periplasm)
   Magnesium [extracellular space] ⇌ Magnesium [periplasm]
   Genes: WP_093783709.1

49. Manganese (Mn+2) transport via diffusion (extracellular to periplasm)
   Mn2+ [extracellular space] ⇌ Mn2+ [periplasm]
   Genes: WP_093783709.1

50. Methanesulfonate transport via diffusion (extracellular to periplasm)
   Methanesulfonate [extracellular space] ⇌ Methanesulfonate [periplasm]
   Genes: WP_093783709.1

51. Sodium transport via diffusion (extracellular to periplasm)
   Sodium [extracellular space] ⇌ Sodium [periplasm]
   Genes: WP_093783709.1

52. Ammonia transport via diffusion (extracellular to periplasm)
   Ammonium [extracellular space] ⇌ Ammonium [periplasm]
   Genes: WP_093783709.1 (can also be spontaneous)

53. Nickel transport via diffusion (extracellular to periplasm)
   Nickel [extracellular space] ⇌ Nickel [periplasm]
   Genes: WP_093783709.1

54. Nitrite transport via diffusion (extracellular to periplasm)
   Nitrite [extracellular space] ⇌ Nitrite [periplasm]
   Genes: WP_093783709.1

55. Nitrate transport via diffusion (extracellular to periplasm)
   Nitrate [extracellular space] ⇌ Nitrate [periplasm]
   Genes: WP_093783709.1

56. Octanoate transport via diffusion (extracellular to periplasm)
   Octanoate (n-C8:0) [extracellular space] ⇌ Octanoate (n-C8:0) [periplasm]

57. Phosphate transport via diffusion (extracellular to periplasm)
   Phosphate [extracellular space] ⇌ Phosphate [periplasm]
   Genes: WP_093783709.1

58. Propionate transport via diffusion
   Propionate (n-C3:0) [extracellular space] ⇌ Propionate (n-C3:0) [periplasm]
   Genes: WP_093783709.1

59. L-Prolinylglycine transport via diffusion (extracellular to periplasm)
   L-Prolinylglycine [extracellular space] ⇌ L-Prolinylglycine [periplasm]

60. Pyruvate transport via diffusion (extracellular to periplasm)
   Pyruvate [extracellular space] ⇌ Pyruvate [periplasm]
   Genes: WP_093783709.1

61. Raffinose transport transport via diffusion extracellular to periplasm
   Raffinose [extracellular space] ⇌ Raffinose [periplasm]
   Genes: WP_093785300.1

62. Ribose transport via diffusion (extracellular to periplasm)
   D-Ribose [extracellular space] ⇌ D-Ribose [periplasm]

63. Salicin transport transport via diffusion extracellular to periplasm
   Salicin [extracellular space] ⇌ Salicin [periplasm]
   Genes: WP_093785300.1

64. Sulfate transport via diffusion (extracellular to periplasm)
   Sulfate [extracellular space] ⇌ Sulfate [periplasm]
   Genes: WP_093783709.1

65. Sulfoaceate transport via diffusion (extracellular to periplasm)
   Sulfoacetate [extracellular space] ⇌ Sulfoacetate [periplasm]
   Genes: WP_093783709.1

66. D-tartrate transport via diffusion (extracellular to periplasm)
   D-tartrate [extracellular space] ⇌ D-tartrate [periplasm]

67. Taurine transport via diffusion (extracellular to periplasm)
   Taurine [extracellular space] ⇌ Taurine [periplasm]
   Genes: WP_093783709.1

68. L-valine transport via diffusion (extracellular to periplasm)
   L-Valine [extracellular space] ⇌ L-Valine [periplasm]
   Genes: WP_093783709.1

69. Zinc (Zn+2) transport via diffusion (extracellular to periplasm)
   Zinc [extracellular space] ⇌ Zinc [periplasm]
   Genes: WP_093783709.1